# RNA processing > RNA homeostasis > Exosome complex > EXO9 core complex > component CSL4

Organism: Beta vulgaris subsp. vulgaris
Source: MapMan bin assignment (MapMan store resource 534)

Genes assigned to this bin (1):
- bv4_077320_fhcp

Identifier: 16.4.2.1.8
Parent bin: RNA processing > RNA homeostasis > Exosome complex > EXO9 core complex
